Pathway: Sesquiterpenoid and triterpenoid biosynthesis - Acidithiobacillus sulfuriphilus
KEGG pathway asuu00909
Organism: Acidithiobacillus sulfuriphilus (Prokaryotes > Bacteria > other Pseudomonadota > Acidithiobacillus)
The steps and any description are KEGG's general ones. This genome's genes are matched to them by orthology.
Only part of this genome's gene assignments is listed here.
Class: Metabolism > Metabolism of terpenoids and polyketides

[Reactions]
Squalene <=> Diploptene (R07322, EC 5.4.99.17). Catalysed by squalene-hopene/tetraprenyl-beta-curcumene cyclase: shc (EC580_007675).
Squalene => Diplopterol. Squalene + H2O <=> Diplopterol (R07323, EC 4.2.1.129). Catalysed by squalene-hopene/tetraprenyl-beta-curcumene cyclase: shc.
